A KEGG organism pathway
Organism: Mycolicibacterium goodii (Prokaryotes > Bacteria > Actinomycetota > Mycolicibacterium)
The steps and any description are KEGG's general ones. This genome's genes are matched to them by orthology.

Genes
- AFA91_12725: short-chain dehydrogenase [K00076; EC 1.1.1.159]
- AFA91_08425: AMP-dependent synthetase [K15868; EC 6.2.1.7]

This pathway is Secondary bile acid biosynthesis - Mycolicibacterium goodii.
KEGG pathway mgo00121
Class: Metabolism > Lipid metabolism

The secondary bile acids are derived from the primary bile acids by the enzymatic action of intestinal bacteria through the process of deconjugation and dehydroxylation. The secondary bile acids in humans include deoxycholic acid and lithocholic acid, formed from the 7alpha-dehydroxylation of cholic acid and chenodeoxycholic acid, respectively.
